Pathway: Glutathione metabolism - Rubrobacter radiotolerans
KEGG pathway rrd00480
Organism: Rubrobacter radiotolerans (Prokaryotes > Bacteria > Actinomycetota > Rubrobacter)
Genes are placed on KEGG's reference pathway by orthology. The organism may not use every step.
Class: Metabolism > Metabolism of other amino acids

## Reactions
- L-Glutamate => gamma-L-Glutamyl-L-cysteine. ATP + L-Glutamate + L-Cysteine <=> ADP + Orthophosphate + gamma-L-Glutamyl-L-cysteine (R00894, EC 6.3.2.2). Catalysed by glutamate---cysteine ligase / carboxylate-amine ligase: RradSPS_0032, RradSPS_1123.
- 5-Oxoproline => L-Glutamate. ATP + 5-Oxoproline + 2 H2O <=> ADP + Orthophosphate + L-Glutamate (R00251, EC 3.5.2.9). Catalysed by 5-oxoprolinase (ATP-hydrolysing) subunit A: RradSPS_0921.
- Glutathione => Cys-Gly + L-Glutamate. Glutathione + H2O <=> Cys-Gly + L-Glutamate (R00494, EC 3.4.19.13). Catalysed by gamma-glutamyltranspeptidase / glutathione hydrolase: RradSPS_1245, RradSPS_2270, RradSPS_2483.
- Cys-Gly => Glycine + L-Cysteine. Cys-Gly + H2O <=> L-Cysteine + Glycine (R00899, EC 3.4.13.-). Catalysed by dipeptidase D: RradSPS_2467.
- Glutathione + L-Amino acid => (5-L-Glutamyl)-L-amino acid + Cys-Gly. Glutathione + L-Amino acid <=> Cys-Gly + (5-L-Glutamyl)-L-amino acid (R01262, EC 2.3.2.2). Catalysed by gamma-glutamyltranspeptidase / glutathione hydrolase: RradSPS_1245, RradSPS_2270, RradSPS_2483.
- RX + Glutathione => R-S-Glutathione. RX + Glutathione <=> Halide + R-S-Glutathione (R03522, EC 2.5.1.18). Catalysed by glutathione S-transferase: RradSPS_0080.
- R-S-Glutathione => R-S-Cysteinylglycine + L-Glutamate. R-S-Glutathione + H2O <=> R-S-Cysteinylglycine + L-Glutamate (R03916, EC 2.3.2.2). Catalysed by gamma-glutamyltranspeptidase / glutathione hydrolase: RradSPS_1245, RradSPS_2270, RradSPS_2483.
- R-S-Cysteinylglycine => S-Substituted L-cysteine + Glycine. R-S-Cysteinylglycine + H2O <=> S-Substituted L-cysteine + Glycine (R04951, EC 3.4.13.-). Catalysed by dipeptidase D: RradSPS_2467.
- NADP+ => NADPH. 6-Phospho-D-gluconate + NADP+ <=> D-Ribulose 5-phosphate + CO2 + NADPH + H+ (R01528, EC 1.1.1.44). Catalysed by 6-phosphogluconate dehydrogenase: RradSPS_0061.
- NADP+ => NADPH. beta-D-Glucose 6-phosphate + NADP+ <=> D-Glucono-1,5-lactone 6-phosphate + NADPH + H+ (R02736, EC 1.1.1.363, 1.1.1.49). Catalysed by glucose-6-phosphate 1-dehydrogenase: RradSPS_0062, RradSPS_0959.
